A KEGG organism pathway
Organism: Cyanobium sp. NIES-981 (Prokaryotes > Bacteria > Cyanobacteriota > Cyanobium)
Projected from a reference pathway through KEGG orthologs, so not all of it need apply to this organism.

Reactions:
* Phosphatidate => CDP-diacylglycerol. CTP + Phosphatidate <=> Diphosphate + CDP-diacylglycerol (R01799, EC 2.7.7.41). Catalysed by phosphatidate cytidylyltransferase: cdsA (CBM981_1190).
* 1,2-Diacyl-sn-glycerol => Phosphatidate. ATP + 1,2-Diacyl-sn-glycerol <=> ADP + Phosphatidate (R02240, EC 2.7.1.107). Catalysed by diacylglycerol kinase (ATP): dgkA (CBM981_3230).
* sn-Glycerol 3-phosphate <=> Glycerone phosphate. sn-Glycerol 3-phosphate + NAD+ <=> Glycerone phosphate + NADH + H+ (R00842, EC 1.1.1.94). Catalysed by glycerol-3-phosphate dehydrogenase (NAD(P)+): gpsA (CBM981_0571).
* 1-Acyl-sn-glycerol 3-phosphate => Phosphatidate. Phosphatidate + CoA <=> 1-Acyl-sn-glycerol 3-phosphate + Acyl-CoA (R02241, EC 2.3.1.51). Catalysed by 1-acyl-sn-glycerol-3-phosphate acyltransferase: CBM981_3145.
* sn-Glycerol 3-phosphate <=> Glycerone phosphate. sn-Glycerol 3-phosphate + NADP+ <=> Glycerone phosphate + NADPH + H+ (R00844, EC 1.1.1.94). Catalysed by glycerol-3-phosphate dehydrogenase (NAD(P)+): gpsA.
* sn-Glycerol 3-phosphate <=> Glycerone phosphate. sn-Glycerol 3-phosphate + FAD <=> Glycerone phosphate + FADH2 (R00848, EC 1.1.5.3). Catalysed by glycerol-3-phosphate dehydrogenase: CBM981_2189.
* sn-Glycerol 3-phosphate => 1-Acyl-sn-glycerol 3-phosphate. Acyl phosphate + sn-Glycerol 3-phosphate <=> 1-Acyl-sn-glycerol 3-phosphate + Orthophosphate (R12241, EC 2.3.1.275). Catalysed by acyl phosphate:glycerol-3-phosphate acyltransferase: plsY (CBM981_1724).
* CDP-diacylglycerol => Phosphatidylglycerophosphate. CDP-diacylglycerol + sn-Glycerol 3-phosphate <=> CMP + Phosphatidylglycerophosphate (R01801, EC 2.7.8.5). Catalysed by CDP-diacylglycerol---glycerol-3-phosphate 3-phosphatidyltransferase: pgsA (CBM981_0327).
* Phosphatidylglycerophosphate => Phosphatidylglycerol. Phosphatidylglycerophosphate + H2O <=> Phosphatidylglycerol + Orthophosphate (R02029, EC 3.1.3.27). Catalysed by phosphatidylglycerophosphatase: yqeG (CBM981_0263).

This pathway is Glycerophospholipid metabolism - Cyanobium sp. NIES-981.
KEGG pathway cyi00564
Class: Metabolism > Lipid metabolism
